# Chlorocyclohexane and chlorobenzene degradation - Paraburkholderia terricola
KEGG pathway pts00361
Organism: Paraburkholderia terricola (Prokaryotes > Bacteria > Betaproteobacteria > Paraburkholderia)
Projected from a reference pathway through KEGG orthologs, so not all of it need apply to this organism.
Only part of this genome's gene assignments is listed here.
Class: Metabolism > Xenobiotics biodegradation and metabolism

Reactions
* 2-Chloromaleylacetate => 2-Maleylacetate. 2-Chloromaleylacetate + NADH <=> 2-Maleylacetate + NAD+ + Cl- (R05355, EC 1.3.1.32). Catalysed by maleylacetate reductase: CUJ90_31520.
* Benzene-1,2,4-triol => 2-Maleylacetate. Benzene-1,2,4-triol + Oxygen <=> 2-Maleylacetate (R03891, EC 1.13.11.37). Catalysed by hydroxyquinol 1,2-dioxygenase: CUJ90_31530.
* 2,5-Dichloro-carboxymethylenebut-2-en-4-olide => 2,5-Dichloro-4-oxohex-2-enedioate. 2,5-Dichloro-carboxymethylenebut-2-en-4-olide + H2O <=> 2,5-Dichloro-4-oxohex-2-enedioate (R06835, EC 3.1.1.45). Catalysed by carboxymethylenebutenolidase: CUJ90_00650, CUJ90_22465, CUJ90_24625.
* 2,5-Dichloro-4-oxohex-2-enedioate => 2-Chloro-3-oxoadipate. 2,5-Dichloro-4-oxohex-2-enedioate + 2 NADH + 2 H+ <=> 2-Chloro-3-oxoadipate + Hydrochloric acid + 2 NAD+ (R06848, EC 1.3.1.32). Catalysed by maleylacetate reductase: CUJ90_31520.
* Chloroacetic acid => Glycolate. Chloroacetic acid + H2O <=> Glycolate + Hydrochloric acid (R05287, EC 3.8.1.2, 3.8.1.3). Catalysed by 2-haloacid dehalogenase: CUJ90_10680, CUJ90_16130, CUJ90_26500, CUJ90_26605; haloacetate dehalogenase: CUJ90_01065, CUJ90_26400.
* cis-2-Chloro-4-carboxymethylenebut-2-en-1,4-olide => 2-Chloromaleylacetate. cis-2-Chloro-4-carboxymethylenebut-2-en-1,4-olide + H2O <=> 2-Chloromaleylacetate (R05511, EC 3.1.1.45). Catalysed by carboxymethylenebutenolidase: CUJ90_00650, CUJ90_22465, CUJ90_24625.
* trans-4-Carboxymethylenebut-2-en-4-olide => 2-Maleylacetate. trans-4-Carboxymethylenebut-2-en-4-olide + H2O <=> 2-Maleylacetate (R06838, EC 3.1.1.45). Catalysed by carboxymethylenebutenolidase: CUJ90_00650, CUJ90_22465, CUJ90_24625.
* 4-Chlorocatechol => 3-Chloro-cis,cis-muconate. 4-Chlorocatechol + Oxygen <=> 3-Chloro-cis,cis-muconate (R04258, EC 1.13.11.1). Catalysed by catechol 1,2-dioxygenase: catA (CUJ90_10100).
* cis-4-Carboxymethylenebut-2-en-4-olide => 2-Maleylacetate. cis-4-Carboxymethylenebut-2-en-4-olide + H2O <=> 2-Maleylacetate (R03893, EC 3.1.1.45). Catalysed by carboxymethylenebutenolidase: CUJ90_00650, CUJ90_22465, CUJ90_24625.
* 3-Chloro-cis,cis-muconate => Protoanemonin. 3-Chloro-cis,cis-muconate <=> Protoanemonin + Hydrochloric acid + CO2 (R05390, EC 5.5.1.1). Catalysed by muconate cycloisomerase: CUJ90_10110.
* Protoanemonin => cis-Acetylacrylate. Protoanemonin + H2O <=> cis-Acetylacrylate (R05510, EC 3.1.1.45). Catalysed by carboxymethylenebutenolidase: CUJ90_00650, CUJ90_22465, CUJ90_24625.
* Tetrachlorocatechol => Tetrachloro-cis,cis-muconate. Tetrachlorocatechol + Oxygen <=> Tetrachloro-cis,cis-muconate (R09134, EC 1.13.11.1). Catalysed by catechol 1,2-dioxygenase: catA.
* 2,3,5-Trichlorodienelactone => 2,3,5-Trichloromaleylacetate. 2,3,5-Trichlorodienelactone + H2O <=> 2,3,5-Trichloromaleylacetate (R09136, EC 3.1.1.45). Catalysed by carboxymethylenebutenolidase: CUJ90_00650, CUJ90_22465, CUJ90_24625.
* 2,3,5-Trichloromaleylacetate => 2,4-Dichloro-3-oxoadipate. 2,3,5-Trichloromaleylacetate + 2 NADH + 2 H+ <=> 2,4-Dichloro-3-oxoadipate + 2 NAD+ + Hydrochloric acid (R09137, EC 1.3.1.32). Catalysed by maleylacetate reductase: CUJ90_31520.
* 2,3,5-Trichloromaleylacetate => 2,4-Dichloro-3-oxoadipate. 2,3,5-Trichloromaleylacetate + 2 NADPH + 2 H+ <=> 2,4-Dichloro-3-oxoadipate + 2 NADP+ + Hydrochloric acid (R09138, EC 1.3.1.32). Catalysed by maleylacetate reductase: CUJ90_31520.
